Organism: Methylotenera versatilis 301. Proteins placed by automatic annotation (unreviewed entries).

Sub-pathway: L-valine from pyruvate
Step 1 of 4: acetolactate synthase (EC 2.2.1.6). Genes: M301_0630 (D7DN75), M301_0631 (D7DN76)
  2 pyruvate + H(+) = (2S)-2-acetolactate + CO2 [RHEA:25249]
Step 2 of 4: ketol-acid reductoisomerase (NADP(+)) (EC 1.1.1.86); ketol-acid reductoisomerase [NAD(P)(+)] (EC 1.1.1.383). Genes: ilvC (M301_0629, D7DN74)
  (2R)-2,3-dihydroxy-3-methylbutanoate + NADP(+) = (2S)-2-acetolactate + NADPH + H(+) [RHEA:22068]
  (2R,3R)-2,3-dihydroxy-3-methylpentanoate + NADP(+) = (S)-2-ethyl-2-hydroxy-3-oxobutanoate + NADPH + H(+) [RHEA:13493]
Step 3 of 4: dihydroxy-acid dehydratase (EC 4.2.1.9). Genes: ilvD (M301_0382, D7DLT5)
  (2R)-2,3-dihydroxy-3-methylbutanoate = 3-methyl-2-oxobutanoate + H2O [RHEA:24809]
  (2R,3R)-2,3-dihydroxy-3-methylpentanoate = (S)-3-methyl-2-oxopentanoate + H2O [RHEA:27694]
Step 4 of 4: branched-chain-amino-acid transaminase (EC 2.6.1.42). Genes: ilvE (M301_2151, D7DL48)
  L-leucine + 2-oxoglutarate = 4-methyl-2-oxopentanoate + L-glutamate [RHEA:18321]
  L-isoleucine + 2-oxoglutarate = (S)-3-methyl-2-oxopentanoate + L-glutamate [RHEA:24801]
  L-valine + 2-oxoglutarate = 3-methyl-2-oxobutanoate + L-glutamate [RHEA:24813]

Pathway: L-valine biosynthesis (amino-acid biosynthesis) in Methylotenera versatilis 301.
